Protoheme biosynthesis in Silvimonas terrae

Class: Porphyrin-containing compound metabolism. Proteins placed by automatic annotation (unreviewed entries).

Sub-pathway: protoheme from protoporphyrin-IX
Step 1 of 1: protoporphyrin ferrochelatase (EC 4.98.1.1); coproporphyrin ferrochelatase (EC 4.99.1.9). Genes: hemH (HNQ50_001111, A0A840RAG1)
  heme b + 2 H(+) = protoporphyrin IX + Fe(2+) [RHEA:22584]
  Fe-coproporphyrin III + 2 H(+) = coproporphyrin III + Fe(2+) [RHEA:49572]

Not placed at a step:
Other members. Genes: HNQ50_002647 (A0A840RHK0)
